A KEGG organism pathway
Organism: Sphingosinicella sp. BN140058 (Prokaryotes > Bacteria > Alphaproteobacteria > Sphingosinicella)
Genes are placed on KEGG's reference pathway by orthology. The organism may not use every step.
Only part of this genome's gene assignments is listed here.

## Reactions
- 3-Methyl-cis,cis-hexadienedioate => 4-Methylmuconolactone. 4-Methylmuconolactone <=> 3-Methyl-cis,cis-hexadienedioate (R05300, EC 5.5.1.1). Catalysed by muconate cycloisomerase: ETR14_03325.
- 3-Methyl-cis,cis-hexadienedioate <=> 3-Methylmuconolactone (R09229, EC 5.5.1.1). Catalysed by muconate cycloisomerase: ETR14_03325.
- 3-Chloro-2-methyldienelactone => 3-Chloro-2-methylmaleylacetate. 3-Chloro-2-methyldienelactone + H2O <=> 3-Chloro-2-methylmaleylacetate (R09220, EC 3.1.1.45). Catalysed by carboxymethylenebutenolidase: ETR14_10550.
- 2-Chloro-5-methyl-cis-dienelactone => 2-Chloro-5-methylmaleylacetate. 2-Chloro-5-methyl-cis-dienelactone + H2O <=> 2-Chloro-5-methylmaleylacetate (R09222, EC 3.1.1.45). Catalysed by carboxymethylenebutenolidase: ETR14_10550.

The pathway described above: Toluene degradation - Sphingosinicella sp. BN140058
KEGG pathway sphs00623
Class: Metabolism > Xenobiotics biodegradation and metabolism
